Lipid IV(A) biosynthesis in Devosia limi DSM 17137

Class: Glycolipid biosynthesis. Proteins placed by automatic annotation (unreviewed entries).

Sub-pathway: lipid IV(A) from (3R)-3-hydroxytetradecanoyl-[acyl-carrier-protein] and UDP-N-acetyl-alpha-D-glucosamine
Step 1 of 6: acyl-[acyl-carrier-protein]--UDP-N-acetylglucosamine O-acyltransferase (EC 2.3.1.129). Genes: lpxA (VW29_14495, A0A0F5LMA7)
  a (3R)-hydroxyacyl-[ACP] + UDP-N-acetyl-alpha-D-glucosamine = a UDP-3-O-[(3R)-3-hydroxyacyl]-N-acetyl-alpha-D-glucosamine + holo-[ACP] [RHEA:67812]
